Histidine metabolism in Lelliottia amnigena
Subsystem of Lelliottia_amnigena_S34_bc34_testmultiplegenomes (TheMEMOLab/SalmonMicrobialGenomeAtlas_SMGA), a genome-scale metabolic model of Lelliottia amnigena. It holds 15 reactions and 20 genes.

1. ATP phosphoribosyltransferase (ATPPRT), EC 2.4.2.17
   ATP + 5-Phospho-alpha-D-ribose 1-diphosphate => Diphosphate + 1-(5-Phosphoribosyl)-ATP  (cytosol)
   Genes: Lelliottia_amnigena_S34_bc34__testmultiplegenomes.RAST.CDS.2705

2. phosphoribosyl-ATP pyrophosphatase (PRATPP), EC 3.6.1.31
   H2O + 1-(5-Phosphoribosyl)-ATP => H+ + Diphosphate + 1-(5-Phosphoribosyl)-AMP  (cytosol)
   Genes: Lelliottia_amnigena_S34_bc34__testmultiplegenomes.RAST.CDS.2713

3. phosphoribosyl-AMP cyclohydrolase (PRAMPC), EC 3.5.4.19
   H2O + 1-(5-Phosphoribosyl)-AMP => 1-(5-Phosphoribosyl)-5-[(5-phosphoribosylamino)methylideneamino]imidazole-4-carboxamide  (cytosol)
   Genes: Lelliottia_amnigena_S34_bc34__testmultiplegenomes.RAST.CDS.2713

4. 1-(5-phosphoribosyl)-5-[(5-phosphoribosylamino)methylideneamino)imidazole-4-carboxamide isomerase (PRMICI), EC 5.3.1.16
   1-(5-Phosphoribosyl)-5-[(5-phosphoribosylamino)methylideneamino]imidazole-4-carboxamide <=> 5-[(5-phospho-1-deoxyribulos-1-ylamino)methylideneamino]-1-(5-phosphoribosyl)imidazole-4-carboxamide  (cytosol)
   Genes: Lelliottia_amnigena_S34_bc34__testmultiplegenomes.RAST.CDS.2711

5. Imidazole-glycerol-3-phosphate synthase (IG3PS), EC 2.4.2.-, 4.1.3.-, 4.3.2.
   L-glutamine + 5-[(5-phospho-1-deoxyribulos-1-ylamino)methylideneamino]-1-(5-phosphoribosyl)imidazole-4-carboxamide => 5-Amino-1-(5-Phospho-D-ribosyl)imidazole-4-carboxamide + D-erythro-1-(Imidazol-4-yl)glycerol 3-phosphate + L-glutamate + H+  (cytosol)
   Genes: Lelliottia_amnigena_S34_bc34__testmultiplegenomes.RAST.CDS.2710 or Lelliottia_amnigena_S34_bc34__testmultiplegenomes.RAST.CDS.2712

6. imidazoleglycerol-phosphate dehydratase (IGPDH), EC 4.2.1.19
   D-erythro-1-(Imidazol-4-yl)glycerol 3-phosphate => H2O + 3-(Imidazol-4-yl)-2-oxopropyl phosphate  (cytosol)
   Genes: Lelliottia_amnigena_S34_bc34__testmultiplegenomes.RAST.CDS.2709

7. Histidinol-phosphate aminotransferase (EC 2.6.1.9) (HSTPTr)
   2-Oxoglutarate + L-Histidinol phosphate <=> L-glutamate + 3-(Imidazol-4-yl)-2-oxopropyl phosphate  (cytosol)
   Genes: Lelliottia_amnigena_S34_bc34__testmultiplegenomes.RAST.CDS.2708

8. histidinol-phosphatase (HISTP), EC 3.1.3.15
   H2O + L-Histidinol phosphate => L-Histidinol + phosphate  (cytosol)
   Genes: Lelliottia_amnigena_S34_bc34__testmultiplegenomes.RAST.CDS.2709

9. L-histidinol:NAD+ oxidoreductase (HISTDOX)
   L-Histidinol + NAD+ <=> H+ + L-Histidinal + NADH  (cytosol)
   Genes: Lelliottia_amnigena_S34_bc34__testmultiplegenomes.RAST.CDS.2707 or Lelliottia_amnigena_S34_bc34__testmultiplegenomes.RAST.CDS.2706

10. L-histidinal:NAD+ oxidoreductase (HISTLOX)
   H2O + L-Histidinal + NAD+ => 2 H+ + L-histidine + NADH  (cytosol)
   Genes: Lelliottia_amnigena_S34_bc34__testmultiplegenomes.RAST.CDS.2706 or Lelliottia_amnigena_S34_bc34__testmultiplegenomes.RAST.CDS.2707

11. Histidase (HISD)
   L-histidine => Ammonium + Urocanate  (cytosol)
   Genes: Lelliottia_amnigena_S34_bc34__testmultiplegenomes.RAST.CDS.362

12. Urocanase (URCN), EC 4.2.1.49
   H2O + Urocanate => 4-Imidazolone-5-propanoate  (cytosol)
   Genes: Lelliottia_amnigena_S34_bc34__testmultiplegenomes.RAST.CDS.360 or Lelliottia_amnigena_S34_bc34__testmultiplegenomes.RAST.CDS.359 or Lelliottia_amnigena_S34_bc34__testmultiplegenomes.RAST.CDS.361 or Lelliottia_amnigena_S34_bc34__testmultiplegenomes.RAST.CDS.358

13. Imidazolonepropionase (IZPN), EC 3.5.2, 3.5.2.7
   4-Imidazolone-5-propanoate + H2O => N-Formimidoyl-L-glutamate + H+  (cytosol)
   Genes: Lelliottia_amnigena_S34_bc34__testmultiplegenomes.RAST.CDS.352 or Lelliottia_amnigena_S34_bc34__testmultiplegenomes.RAST.CDS.353

14. formimidoylglutamase (FGLU), EC 3.5.3.8
   N-Formimidoyl-L-glutamate + H2O + H+ => Formamide + L-glutamate  (cytosol)
   Genes: Lelliottia_amnigena_S34_bc34__testmultiplegenomes.RAST.CDS.354

15. iad[c] amidohydrolase (INHINDH)
   H2O + Indole-3-acetamide => indole-3-acetate + Ammonium  (cytosol)
   Genes: Lelliottia_amnigena_S34_bc34__testmultiplegenomes.RAST.CDS.212 or Lelliottia_amnigena_S34_bc34__testmultiplegenomes.RAST.CDS.5812 or Lelliottia_amnigena_S34_bc34__testmultiplegenomes.RAST.CDS.213

Genes: Lelliottia_amnigena_S34_bc34__testmultiplegenomes.RAST.CDS.2705, Lelliottia_amnigena_S34_bc34__testmultiplegenomes.RAST.CDS.354, Lelliottia_amnigena_S34_bc34__testmultiplegenomes.RAST.CDS.362, Lelliottia_amnigena_S34_bc34__testmultiplegenomes.RAST.CDS.2707, Lelliottia_amnigena_S34_bc34__testmultiplegenomes.RAST.CDS.2706, Lelliottia_amnigena_S34_bc34__testmultiplegenomes.RAST.CDS.2709, Lelliottia_amnigena_S34_bc34__testmultiplegenomes.RAST.CDS.2708, Lelliottia_amnigena_S34_bc34__testmultiplegenomes.RAST.CDS.2710, Lelliottia_amnigena_S34_bc34__testmultiplegenomes.RAST.CDS.2712, Lelliottia_amnigena_S34_bc34__testmultiplegenomes.RAST.CDS.212, Lelliottia_amnigena_S34_bc34__testmultiplegenomes.RAST.CDS.5812, Lelliottia_amnigena_S34_bc34__testmultiplegenomes.RAST.CDS.213, Lelliottia_amnigena_S34_bc34__testmultiplegenomes.RAST.CDS.352, Lelliottia_amnigena_S34_bc34__testmultiplegenomes.RAST.CDS.353, Lelliottia_amnigena_S34_bc34__testmultiplegenomes.RAST.CDS.2713, Lelliottia_amnigena_S34_bc34__testmultiplegenomes.RAST.CDS.2711, Lelliottia_amnigena_S34_bc34__testmultiplegenomes.RAST.CDS.360, Lelliottia_amnigena_S34_bc34__testmultiplegenomes.RAST.CDS.359, Lelliottia_amnigena_S34_bc34__testmultiplegenomes.RAST.CDS.361, Lelliottia_amnigena_S34_bc34__testmultiplegenomes.RAST.CDS.358